Pathway: Sulfur metabolism - Capnocytophaga canis
KEGG pathway cacs00920
Organism: Capnocytophaga canis (Prokaryotes > Bacteria > Bacteroidota > Capnocytophaga)
Projected from a reference pathway through KEGG orthologs, so not all of it need apply to this organism.
Only part of this genome's gene assignments is listed here.
Class: Metabolism > Energy metabolism

Sulfur is an essential element for life and the metabolism of organic sulfur compounds plays an important role in the global sulfur cycle. Sulfur occurs in various oxidation states ranging from +6 in sulfate to -2 in sulfide (H2S). Sulfate reduction can occur in both an energy consuming assimilatory pathway and an energy producing dissimilatory pathway. The assimilatory pathway, which is found in a wide range of organisms, produces reduced sulfur compounds for the biosynthesis of S-containing amino acids and does not lead to direct excretion of sulfide. In the dissimilatory pathway, which is restricted to obligatory anaerobic bacterial and archaeal lineages, sulfate (or sulfur) is the terminal electron acceptor of the respiratory chain producing large quantities of inorganic sulfide. Both pathways start from the activation of sulfate by reaction with ATP to form adenylyl sulfate (APS). In the assimilatory pathway APS is converted to 3'-phosphoadenylyl sulfate (PAPS) and then reduced to sulfite, and sulfite is further reduced to sulfide by the assimilatory sulfite reductase. In the dissimilatory pathway APS is directly reduced to sulfite, and sulfite is further reduced to sulfide by the dissimilatory sulfite reductase. The capacity for oxidation of sulfur is quite widespread among bacteria and archaea, comprising phototrophs and chemolithoautotrophs. The SOX (sulfur-oxidation) system is a well-known sulfur oxidation pathway and is found in both photosynthetic and non-photosynthetic sulfur-oxidizing bacteria. Green sulfur bacteria and purple sulfur bacteria carry out anoxygenic photosynthesis with reduced sulfur compounds such as sulfide and elemental sulfur, as well as thiosulfate (in some species with the SOX system), as the electron donor for photoautotrophic growth. In some chemolithoautotrophic sulfur oxidizers (such as Thiobacillus denitrificans), it has been suggested that dissimilatory sulfur reduction enzymes operate in the reverse direction, forming a sulfur oxidation pathway from sulfite to APS and then to sulfate.

Reactions:
* Sulfate <=> Adenylyl sulfate. ATP + Sulfate <=> Diphosphate + Adenylyl sulfate (R00529, EC 2.7.7.4). Catalysed by sulfate adenylyltransferase subunit 2: cysD (ACF3OB_10025).
